EMBL GEMs Virgibacillus halodenitrificans PDB F2: Membrane Lipid Metabolism
Organism: Virgibacillus halodenitrificans PDB F2
45 reactions and 18 genes.
The model file names no subsystems; reactions are grouped by the subsystem or pathway that their identifiers have in BiGG, VMH, KEGG or MetaCyc, so a group may be only a fragment of its pathway.

1. Acyl-CoA dehydrogenase (butanoyl-CoA), EC 1.3.99.3
   Butanoyl-CoA + FAD <-> Crotonoyl-CoA + FADH2  (cytosol)
   Genes: BME96_RS12130 [WP_071649166_1] or BME96_RS12135 [WP_071649167_1]

2. 3-hydroxyacyl-CoA dehydratase (3-hydroxybutanoyl-CoA), EC 4.2.1.55
   (S)-3-Hydroxybutanoyl-CoA <-> Crotonoyl-CoA + H2O  (cytosol)
   Genes: BME96_RS04270 [WP_071648399_1]

3. Acyl-CoA dehydrogenase (hexanoyl-CoA), EC 1.3.99.3
   FAD + Hexanoyl-CoA (n-C6:0CoA) <-> FADH2 + Trans-Hex-2-enoyl-CoA  (cytosol)
   Genes: BME96_RS12130 [WP_071649166_1] or BME96_RS12135 [WP_071649167_1]

4. 3-hydroxyacyl-CoA dehydratase (3-hydroxyhexanoyl-CoA), EC 4.2.1.74
   (S)-3-Hydroxyhexanoyl-CoA <-> H2O + Trans-Hex-2-enoyl-CoA  (cytosol)
   Genes: BME96_RS04270 [WP_071648399_1] or BME96_RS07910 [WP_071648821_1] or BME96_RS10250 [WP_071649025_1]

5. Acyl-CoA dehydrogenase (octanoyl-CoA), EC 1.3.99.3
   FAD + Octanoyl-CoA (n-C8:0CoA) <-> FADH2 + Trans-Oct-2-enoyl-CoA  (cytosol)
   Genes: BME96_RS12130 [WP_071649166_1] or BME96_RS12135 [WP_071649167_1]

6. 3-hydroxyacyl-CoA dehydratase (3-hydroxyoctanoyl-CoA), EC 4.2.1.74
   (S)-3-Hydroxyoctanoyl-CoA <-> H2O + Trans-Oct-2-enoyl-CoA  (cytosol)
   Genes: BME96_RS04270 [WP_071648399_1] or BME96_RS07910 [WP_071648821_1] or BME96_RS10250 [WP_071649025_1]

7. Acyl-CoA dehydrogenase (dodecanoyl-CoA), EC 1.3.99.3
   Dodecanoyl-CoA (n-C12:0CoA) + FAD -> Trans-Dodec-2-enoyl-CoA + FADH2  (cytosol)
   Genes: BME96_RS12130 [WP_071649166_1] or BME96_RS12135 [WP_071649167_1]

8. 3-hydroxyacyl-CoA dehydratase (3-hydroxydodecanoyl-CoA), EC 4.2.1.74
   (S)-3-Hydroxydodecanoyl-CoA <-> Trans-Dodec-2-enoyl-CoA + H2O  (cytosol)
   Genes: BME96_RS04270 [WP_071648399_1]

9. Acyl-CoA dehydrogenase (tetradecanoyl-CoA), EC 1.3.99.3
   FAD + Tetradecanoyl-CoA (n-C14:0CoA) <-> FADH2 + Trans-Tetradec-2-enoyl-CoA  (cytosol)
   Genes: BME96_RS12130 [WP_071649166_1] or BME96_RS12135 [WP_071649167_1]

10. 3-cis-2-trans-enoyl-CoA isomerase, EC 5.3.3.8
   Tetradecenoyl-CoA (n-C14:1CoA) <-> Trans-Tetradec-2-enoyl-CoA  (cytosol)
   Genes: BME96_RS17010 [WP_019378216_1] or BME96_RS04270 [WP_071648399_1]

11. 3-hydroxyacyl-CoA dehydratase (3-hydroxytetradecanoyl-CoA), EC 4.2.1.74
   (S)-3-Hydroxytetradecanoyl-CoA <-> H2O + Trans-Tetradec-2-enoyl-CoA  (cytosol)
   Genes: BME96_RS04270 [WP_071648399_1] or BME96_RS07910 [WP_071648821_1] or BME96_RS10250 [WP_071649025_1]

12. Acyl-CoA dehydrogenase (octadecanoyl-CoA)
   FAD + Stearoyl-CoA (n-C18:0CoA) <-> FADH2 + Trans-Octadec-2-enoyl-CoA  (cytosol)
   Genes: BME96_RS12130 [WP_071649166_1] or BME96_RS12135 [WP_071649167_1]

13. 3-cis-2-trans-enoyl-CoA isomerase, EC 5.3.3.8
   Octadecenoyl-CoA (n-C18:1CoA) <-> Trans-Octadec-2-enoyl-CoA  (cytosol)
   Genes: BME96_RS17010 [WP_019378216_1] or BME96_RS04270 [WP_071648399_1]

14. 3-hydroxyacyl-CoA dehydratase (3-hydroxyoctadecanoyl-CoA), EC 4.2.1.134
   (S)-3-Hydroxyoctadecanoyl-CoA <-> H2O + Trans-Octadec-2-enoyl-CoA  (cytosol)
   Genes: BME96_RS04270 [WP_071648399_1]

15. 3-cis-2-trans-enoyl-CoA isomerase, EC 5.3.3.8
   Hexadecenoyl-CoA (n-C16:1CoA) <-> Trans-Hexadec-2-enoyl-CoA  (cytosol)
   Genes: BME96_RS17010 [WP_019378216_1] or BME96_RS04270 [WP_071648399_1]

16. Acyl-CoA dehydrogenase (hexadecanoyl-CoA), EC 1.3.99.3
   FAD + Palmitoyl-CoA (n-C16:0CoA) <-> FADH2 + Trans-Hexadec-2-enoyl-CoA  (cytosol)
   Genes: BME96_RS12130 [WP_071649166_1] or BME96_RS12135 [WP_071649167_1]

17. 3-hydroxyacyl-CoA dehydratase (3-hydroxyhexadecanoyl-CoA), EC 4.2.1.74
   (S)-3-Hydroxyhexadecanoyl-CoA <-> H2O + Trans-Hexadec-2-enoyl-CoA  (cytosol)
   Genes: BME96_RS04270 [WP_071648399_1] or BME96_RS07910 [WP_071648821_1] or BME96_RS10250 [WP_071649025_1]

18. Acetyl-CoA C-acetyltransferase, EC 2.3.1.9
   2 Acetyl-CoA <-> Acetoacetyl-CoA + CoA  (cytosol)
   Genes: BME96_RS17140 [WP_019378240_1] or BME96_RS02250 [WP_071648175_1] or BME96_RS12145 [WP_071649169_1] or BME96_RS13345 [WP_071649299_1]

19. 3-hydroxyacyl-CoA dehydrogenase (acetoacetyl-CoA), EC 1.1.1.35
   Acetoacetyl-CoA + H+ + NADH <-> (S)-3-Hydroxybutanoyl-CoA + NAD+  (cytosol)
   Genes: BME96_RS17675 [WP_071649780_1]

20. 3-hydroxyacyl-CoA dehydrogenase (acetoacetyl-CoA), EC 1.1.1.35
   (S)-3-Hydroxybutanoyl-CoA + NAD+ -> Acetoacetyl-CoA + H+ + NADH  (cytosol)
   Genes: BME96_RS17010 [WP_019378216_1]

21. Acetyl-CoA C-acyltransferase (butanoyl-CoA) (r), EC 2.3.1.9
   Acetyl-CoA + Butanoyl-CoA <-> 3-Oxohexanoyl-CoA + CoA  (cytosol)
   Genes: BME96_RS12865 [WP_019378668_1] or BME96_RS02250 [WP_071648175_1] or BME96_RS13345 [WP_071649299_1]

22. 3-hydroxyacyl-CoA dehydrogenase (3-oxohexanoyl-CoA), EC 1.1.1.35
   3-Oxohexanoyl-CoA + H+ + NADH <-> (S)-3-Hydroxyhexanoyl-CoA + NAD+  (cytosol)
   Genes: BME96_RS12870 [WP_071649259_1] or BME96_RS17675 [WP_071649780_1]

23. 3-hydroxyacyl-CoA dehydrogenase (3-oxohexanoyl-CoA), EC 1.1.1.35
   (S)-3-Hydroxyhexanoyl-CoA + NAD+ -> 3-Oxohexanoyl-CoA + H+ + NADH  (cytosol)
   Genes: BME96_RS17010 [WP_019378216_1]

24. Acetyl-CoA C-acyltransferase (hexanoyl-CoA) (r), EC 2.3.1.9
   Acetyl-CoA + Hexanoyl-CoA (n-C6:0CoA) <-> 3-Oxooctanoyl-CoA + CoA  (cytosol)
   Genes: BME96_RS12865 [WP_019378668_1] or BME96_RS02250 [WP_071648175_1] or BME96_RS13345 [WP_071649299_1]

25. 3-hydroxyacyl-CoA dehydrogenase (3-oxooctanoyl-CoA), EC 1.1.1.35
   3-Oxooctanoyl-CoA + H+ + NADH <-> (S)-3-Hydroxyoctanoyl-CoA + NAD+  (cytosol)
   Genes: BME96_RS12870 [WP_071649259_1] or BME96_RS17675 [WP_071649780_1]

26. 3-hydroxyacyl-CoA dehydrogenase (3-oxooctanoyl-CoA), EC 1.1.1.35
   (S)-3-Hydroxyoctanoyl-CoA + NAD+ -> 3-Oxooctanoyl-CoA + H+ + NADH  (cytosol)
   Genes: BME96_RS17010 [WP_019378216_1]

27. Acetyl-CoA C-acyltransferase (octanoyl-CoA) (r), EC 2.3.1.9
   Acetyl-CoA + Octanoyl-CoA (n-C8:0CoA) <-> 3-Oxodecanoyl-CoA + CoA  (cytosol)
   Genes: BME96_RS12865 [WP_019378668_1] or BME96_RS02250 [WP_071648175_1] or BME96_RS13345 [WP_071649299_1]

28. 3-hydroxyacyl-CoA dehydrogenase (3-oxodecanoyl-CoA), EC 1.1.1.35
   3-Oxodecanoyl-CoA + H+ + NADH <-> (S)-3-Hydroxydecanoyl-CoA + NAD+  (cytosol)
   Genes: BME96_RS12870 [WP_071649259_1] or BME96_RS17675 [WP_071649780_1]

29. 3-hydroxyacyl-CoA dehydratase (3-hydroxydecanoyl-CoA), EC 4.2.1.74
   (S)-3-Hydroxydecanoyl-CoA <-> Trans-Dec-2-enoyl-CoA + H2O  (cytosol)
   Genes: BME96_RS04270 [WP_071648399_1] or BME96_RS07910 [WP_071648821_1] or BME96_RS10250 [WP_071649025_1]

30. Acyl-CoA dehydrogenase (decanoyl-CoA), EC 1.3.99.3
   Decanoyl-CoA (n-C10:0CoA) + FAD <-> Trans-Dec-2-enoyl-CoA + FADH2  (cytosol)
   Genes: BME96_RS12130 [WP_071649166_1] or BME96_RS12135 [WP_071649167_1]

31. 3-hydroxyacyl-CoA dehydrogenase (3-oxodecanoyl-CoA), EC 1.1.1.35
   (S)-3-Hydroxydecanoyl-CoA + NAD+ -> 3-Oxodecanoyl-CoA + H+ + NADH  (cytosol)
   Genes: BME96_RS17010 [WP_019378216_1]

32. Acetyl-CoA C-acyltransferase (decanoyl-CoA) (r), EC 2.3.1.9
   3-Oxododecanoyl-CoA + CoA -> Acetyl-CoA + Decanoyl-CoA (n-C10:0CoA)  (cytosol)
   Genes: BME96_RS02250 [WP_071648175_1] or BME96_RS13345 [WP_071649299_1]

33. Acetyl-CoA C-acyltransferase (dodecanoyl-CoA) (r), EC 2.3.1.9
   Acetyl-CoA + Dodecanoyl-CoA (n-C12:0CoA) <-> 3-Oxotetradecanoyl-CoA + CoA  (cytosol)
   Genes: BME96_RS02250 [WP_071648175_1] or BME96_RS13345 [WP_071649299_1]

34. 3-hydroxyacyl-CoA dehydrogenase (3-oxotetradecanoyl-CoA), EC 1.1.1.35
   3-Oxotetradecanoyl-CoA + H+ + NADH <-> (S)-3-Hydroxytetradecanoyl-CoA + NAD+  (cytosol)
   Genes: BME96_RS12870 [WP_071649259_1] or BME96_RS17675 [WP_071649780_1]

35. 3-hydroxyacyl-CoA dehydrogenase (3-oxotetradecanoyl-CoA), EC 1.1.1.35
   (S)-3-Hydroxytetradecanoyl-CoA + NAD+ -> 3-Oxotetradecanoyl-CoA + H+ + NADH  (cytosol)
   Genes: BME96_RS17010 [WP_019378216_1]

36. Acetyl-CoA C-acyltransferase (tetradecanoyl-CoA) (r), EC 2.3.1.9
   Acetyl-CoA + Tetradecanoyl-CoA (n-C14:0CoA) <-> 3-Oxohexadecanoyl-CoA + CoA  (cytosol)
   Genes: BME96_RS12865 [WP_019378668_1] or BME96_RS02250 [WP_071648175_1] or BME96_RS13345 [WP_071649299_1]

37. 3-hydroxyacyl-CoA dehydrogenase (3-oxohexadecanoyl-CoA), EC 1.1.1.35
   3-Oxohexadecanoyl-CoA + H+ + NADH <-> (S)-3-Hydroxyhexadecanoyl-CoA + NAD+  (cytosol)
   Genes: BME96_RS12870 [WP_071649259_1] or BME96_RS17675 [WP_071649780_1]

38. 3-hydroxyacyl-CoA dehydrogenase (3-oxohexadecanoyl-CoA), EC 1.1.1.35
   (S)-3-Hydroxyhexadecanoyl-CoA + NAD+ -> 3-Oxohexadecanoyl-CoA + H+ + NADH  (cytosol)
   Genes: BME96_RS17010 [WP_019378216_1]

39. Acetyl-CoA acyltransferase (hexadecanoyl-CoA), (r)
   3-Oxooctadecanoyl-CoA + CoA <-> Acetyl-CoA + Palmitoyl-CoA (n-C16:0CoA)  (cytosol)
   Genes: BME96_RS02250 [WP_071648175_1] or BME96_RS13345 [WP_071649299_1]

40. Acetyl-CoA carboxylase, EC 6.4.1.2
   Acetyl-CoA + ATP + Bicarbonate -> ADP + H+ + Malonyl-CoA + Phosphate  (cytosol)
   Genes: BME96_RS09945 [WP_019378397_1] and accA [WP_051002320_1] and accD [WP_071648802_1] and accB [WP_071648945_1] and accC [WP_071648946_1]

41. Malonyl-CoA-ACP transacylase, EC 2.3.1.86
   Acyl carrier protein + Malonyl-CoA <-> CoA + Malonyl-[acyl-carrier protein]  (cytosol)

42. 3-hydroxyacyl-CoA dehydrogenase (3-oxododecanoyl-CoA), EC 1.1.1.35
   3-Oxododecanoyl-CoA + H+ + NADH <-> (S)-3-Hydroxydodecanoyl-CoA + NAD+  (cytosol)
   Genes: BME96_RS12870 [WP_071649259_1] or BME96_RS17675 [WP_071649780_1]

43. 3-hydroxyacyl-CoA dehydrogenase (3-oxododecanoyl-CoA), EC 1.1.1.35
   (S)-3-Hydroxydodecanoyl-CoA + NAD+ -> 3-Oxododecanoyl-CoA + H+ + NADH  (cytosol)
   Genes: BME96_RS17010 [WP_019378216_1]

44. 3-hydroxyacyl-CoA dehydrogenase (3-oxooctadecanoyl-CoA), peroxisomal, EC 1.1.1.35
   3-Oxooctadecanoyl-CoA + H+ + NADH <-> (S)-3-Hydroxyoctadecanoyl-CoA + NAD+  (cytosol)
   Genes: BME96_RS17675 [WP_071649780_1]

45. 3-hydroxyacyl-CoA dehydrogenase (3-oxooctadecanoyl-CoA), EC 1.1.1.35
   (S)-3-Hydroxyoctadecanoyl-CoA + NAD+ -> 3-Oxooctadecanoyl-CoA + H+ + NADH  (cytosol)
   Genes: BME96_RS17010 [WP_019378216_1]